A KEGG organism pathway
Organism: Candidatus Pseudomonas adelgestsugas (Prokaryotes > Bacteria > other Gammaproteobacteria > Pseudomonas)
Derived from the reference map by orthology, which does not show that the pathway is active here.

[Reaction sequence 1 (genes listed for only part of it)]
Step 1: D-Glucose 1-phosphate => dTDP-glucose. dTTP + D-Glucose 1-phosphate <=> Diphosphate + dTDP-glucose (R02328, EC 2.7.7.24). Catalysed by glucose-1-phosphate thymidylyltransferase: rmlA1 (C3B55_00841).
Step 2: dTDP-glucose => dTDP-4-oxo-6-deoxy-D-glucose. dTDP-glucose <=> dTDP-4-oxo-6-deoxy-D-glucose + H2O (R06513, EC 4.2.1.46). Catalysed by dTDP-glucose 4,6-dehydratase: rffG (C3B55_00152).
Step 3: dTDP-4-oxo-6-deoxy-D-glucose => dTDP-4-dehydro-beta-L-rhamnose. Reaction R06514. No gene is listed for this step.
Step 4: dTDP-4-dehydro-beta-L-rhamnose => dTDP-L-rhamnose. dTDP-L-rhamnose + NADP+ <=> dTDP-4-dehydro-beta-L-rhamnose + NADPH + H+ (R02777, EC 1.1.1.133). Catalysed by dTDP-4-dehydrorhamnose reductase: rfbD (C3B55_00853).

[Further reactions]
  D-Glucose 1-phosphate <=> D-Glucose 6-phosphate (R08639, EC 5.4.2.2). Catalysed by phosphomannomutase / phosphoglucomutase: algC (C3B55_00031).
  1D-myo-Inositol 3-phosphate => myo-Inositol. 1D-myo-Inositol 3-phosphate + H2O <=> myo-Inositol + Orthophosphate (R01187, EC 3.1.3.25). Catalysed by myo-inositol-1(or 4)-monophosphatase: suhB (C3B55_00967).

Name of this pathway: Streptomycin biosynthesis - Candidatus Pseudomonas adelgestsugas
KEGG pathway pade00521
Class: Metabolism > Biosynthesis of other secondary metabolites
